Base excision repair - Mitsuaria sp. 7
KEGG pathway miu03410
Organism: Mitsuaria sp. 7 (Prokaryotes > Bacteria > Betaproteobacteria > Roseateles)
The steps and any description are KEGG's general ones. This genome's genes are matched to them by orthology.
Class: Genetic Information Processing > Replication and repair

Base excision repair (BER) is the predominant DNA damage repair pathway for the processing of small base lesions, derived from oxidation and alkylation damages. BER is normally defined as DNA repair initiated by lesion-specific DNA glycosylases and completed by either of the two sub-pathways: short-patch BER where only one nucleotide is replaced and long-patch BER where 2-13 nucleotides are replaced. Each sub-pathway of BER relies on the formation of protein complexes that assemble at the site of the DNA lesion and facilitate repair in a coordinated fashion. This process of complex formation appears to provide an increase in specificity and efficiency to the BER pathway, thereby facilitating the maintenance of genome integrity by preventing the accumulation of highly toxic repair intermediates.

## Genes
  ABE85_10205: endonuclease III [K10773; EC 3.2.2.-, 4.2.99.18]
  ABE85_20430: uracil-DNA glycosylase [K03648; EC 3.2.2.27]
  ABE85_01400: DNA-3-methyladenine glycosylase [K01247; EC 3.2.2.21]
  ABE85_05840: hypothetical protein [K13529; EC 3.2.2.21]
  ABE85_20575: 3-methyladenine DNA glycosylase [K01246; EC 3.2.2.20]
  ABE85_19790: DNA polymerase [K21929; EC 3.2.2.27]
  ABE85_01560: exodeoxyribonuclease III [K01142; EC 3.1.11.2]
  ABE85_06095: exodeoxyribonuclease III [K01142; EC 3.1.11.2]
  ABE85_23710: exodeoxyribonuclease III [K01142; EC 3.1.11.2]
  ABE85_26615: DNA polymerase I [K02335; EC 2.7.7.7]
  ABE85_26465: single-stranded DNA exonuclease [K07462; EC 3.1.-.-]
  ligA (ABE85_05815): NAD-dependent DNA ligase LigA [K01972; EC 6.5.1.2]
